A KEGG organism pathway
Organism: Enterococcus dispar (Prokaryotes > Bacteria > Bacilli > Enterococcus)
The steps and any description are KEGG's general ones. This genome's genes are matched to them by orthology.

Reaction sequence 1:
Step 1: beta-D-Glucose 6-phosphate => D-Glucono-1,5-lactone 6-phosphate. beta-D-Glucose 6-phosphate + NADP+ <=> D-Glucono-1,5-lactone 6-phosphate + NADPH + H+ (R02736, EC 1.1.1.363, 1.1.1.49). Catalysed by glucose-6-phosphate 1-dehydrogenase: zwf (PML78_03380). Alternatively: beta-D-Glucose 6-phosphate + NAD+ <=> D-Glucono-1,5-lactone 6-phosphate + NADH + H+ (R10907, EC 1.1.1.363). Catalysed by glucose-6-phosphate 1-dehydrogenase: zwf.
Step 2: D-Glucono-1,5-lactone 6-phosphate => 6-Phospho-D-gluconate. D-Glucono-1,5-lactone 6-phosphate + H2O <=> 6-Phospho-D-gluconate (R02035, EC 3.1.1.31). Catalysed by 6-phosphogluconolactonase: PML78_05625.
Step 3: 6-Phospho-D-gluconate => D-Ribulose 5-phosphate. 6-Phospho-D-gluconate + NADP+ <=> D-Ribulose 5-phosphate + CO2 + NADPH + H+ (R01528, EC 1.1.1.44). Catalysed by 6-phosphogluconate dehydrogenase: gnd (PML78_03940), gndA (PML78_12780). Alternatively: 6-Phospho-D-gluconate + NAD+ <=> D-Ribulose 5-phosphate + CO2 + NADH + H+ (R10221, EC 1.1.1.343). Catalysed by 6-phosphogluconate dehydrogenase: gnd, gndA.

Reaction sequence 2:
Step 1: D-Ribulose 5-phosphate + Formaldehyde <=> D-arabino-Hex-3-ulose 6-phosphate (R05338, EC 4.1.2.43). Catalysed by 3-hexulose-6-phosphate synthase: PML78_03975.
Step 2: D-arabino-Hex-3-ulose 6-phosphate <=> D-Fructose 6-phosphate (R05339, EC 5.3.1.27). Catalysed by 6-phospho-3-hexuloisomerase: PML78_03970.
Step 3: D-Fructose 6-phosphate => D-Fructose 1,6-bisphosphate. ATP + D-Fructose 6-phosphate <=> ADP + D-Fructose 1,6-bisphosphate (R00756, EC 2.7.1.11). Catalysed by 6-phosphofructokinase 1: pfkA (PML78_12760).
Step 4: D-Fructose 1,6-bisphosphate <=> D-Glyceraldehyde 3-phosphate. D-Fructose 1,6-bisphosphate <=> Glycerone phosphate + D-Glyceraldehyde 3-phosphate (R01068, EC 4.1.2.13). Catalysed by fructose-bisphosphate aldolase, class II: PML78_04335.

Reaction sequence 3 (genes listed for only part of it):
Step 1: beta-D-Glucose 6-phosphate => D-Glucono-1,5-lactone 6-phosphate. Reaction R02736 (zwf), as in step 1 of reaction sequence 1. Alternatively: Reaction R10907 (zwf), as in step 1 of reaction sequence 1.
Step 2: D-Glucono-1,5-lactone 6-phosphate => 6-Phospho-D-gluconate. Reaction R02035 (PML78_05625), as in step 2 of reaction sequence 1.
Step 3: 6-Phospho-D-gluconate => D-Ribulose 5-phosphate. Reaction R01528 (gnd, gndA), as in step 3 of reaction sequence 1. Alternatively: Reaction R10221 (gnd, gndA), as in step 3 of reaction sequence 1.
Step 4: D-Ribulose 5-phosphate <=> D-Xylulose 5-phosphate (R01529, EC 5.1.3.1). Catalysed by ribulose-phosphate 3-epimerase: rpe (PML78_06595).
Step 5: From the product of step 3: D-Ribulose 5-phosphate <=> D-Ribose 5-phosphate. D-Ribose 5-phosphate <=> D-Ribulose 5-phosphate (R01056, EC 5.3.1.6). Catalysed by ribose 5-phosphate isomerase A: rpiA (PML78_09060).
Step 6: D-Ribose 5-phosphate + D-Xylulose 5-phosphate <=> Sedoheptulose 7-phosphate + D-Glyceraldehyde 3-phosphate. Sedoheptulose 7-phosphate + D-Glyceraldehyde 3-phosphate <=> D-Ribose 5-phosphate + D-Xylulose 5-phosphate (R01641, EC 2.2.1.1). Catalysed by transketolase: tkt (PML78_00985).
Step 7: Sedoheptulose 7-phosphate + D-Glyceraldehyde 3-phosphate <=> D-Erythrose 4-phosphate + D-Fructose 6-phosphate. Reaction R08575. No gene is listed for this step.
Step 8: D-Erythrose 4-phosphate + D-Xylulose 5-phosphate <=> D-Fructose 6-phosphate + D-Glyceraldehyde 3-phosphate. D-Fructose 6-phosphate + D-Glyceraldehyde 3-phosphate <=> D-Erythrose 4-phosphate + D-Xylulose 5-phosphate (R01067, EC 2.2.1.1). Catalysed by transketolase: tkt.
Step 9: D-Fructose 6-phosphate <=> alpha-D-Glucose 6-phosphate. alpha-D-Glucose 6-phosphate <=> D-Fructose 6-phosphate (R13199, EC 5.3.1.9). Catalysed by glucose-6-phosphate isomerase: PML78_12640.
Step 10: alpha-D-Glucose 6-phosphate <=> beta-D-Glucose 6-phosphate (R02739, EC 5.3.1.9). Catalysed by glucose-6-phosphate isomerase: PML78_12640.

Further reactions:
* 2-Dehydro-3-deoxy-6-phospho-D-gluconate <=> D-Glyceraldehyde 3-phosphate + Pyruvate (R05605, EC 4.1.2.14). Catalysed by 2-dehydro-3-deoxyphosphogluconate aldolase / (4S)-4-hydroxy-2-oxoglutarate aldolase: PML78_03965, PML78_06865.
* D-Ribose 5-phosphate <=> 5-Phospho-alpha-D-ribose 1-diphosphate. ATP + D-Ribose 5-phosphate <=> AMP + 5-Phospho-alpha-D-ribose 1-diphosphate (R01049, EC 2.7.6.1). Catalysed by ribose-phosphate pyrophosphokinase: PML78_05825, PML78_06730.
* 2-Dehydro-3-deoxy-D-gluconate => 2-Dehydro-3-deoxy-6-phospho-D-gluconate. ATP + 2-Dehydro-3-deoxy-D-gluconate <=> ADP + 2-Dehydro-3-deoxy-6-phospho-D-gluconate (R01541, EC 2.7.1.45). Catalysed by 2-dehydro-3-deoxygluconokinase: PML78_03980.
* D-Xylulose 5-phosphate => D-Glyceraldehyde 3-phosphate. D-Xylulose 5-phosphate + Orthophosphate <=> Acetyl phosphate + D-Glyceraldehyde 3-phosphate + H2O (R01621, EC 4.1.2.9). Catalysed by xylulose-5-phosphate/fructose-6-phosphate phosphoketolase: PML78_10345.
* D-Fructose 1,6-bisphosphate => D-Fructose 6-phosphate. D-Fructose 1,6-bisphosphate + H2O <=> D-Fructose 6-phosphate + Orthophosphate (R00762, EC 3.1.3.11). Catalysed by fructose-1,6-bisphosphatase III: PML78_05605.
* alpha-D-Glucose 6-phosphate <=> beta-D-Fructose 6-phosphate (R02740, EC 5.3.1.9). Catalysed by glucose-6-phosphate isomerase: PML78_12640.
* D-Gluconic acid => 6-Phospho-D-gluconate. ATP + D-Gluconic acid <=> ADP + 6-Phospho-D-gluconate (R01737, EC 2.7.1.12). Catalysed by gluconokinase: PML78_03935.
* D-Ribose <=> D-Ribose 5-phosphate. ATP + D-Ribose <=> ADP + D-Ribose 5-phosphate (R01051, EC 2.7.1.15). Catalysed by ribokinase: rbsK (PML78_11600).
* alpha-D-Ribose 1-phosphate <=> D-Ribose 5-phosphate (R01057, EC 5.4.2.2, 5.4.2.7). Catalysed by phosphoglucomutase: PML78_03095, PML78_07545; phosphopentomutase: deoB (PML78_09025).
* 2-Deoxy-D-ribose 1-phosphate <=> 2-Deoxy-D-ribose 5-phosphate (R02749, EC 5.4.2.7). Catalysed by phosphopentomutase: deoB.
* 2-Deoxy-D-ribose 5-phosphate <=> D-Glyceraldehyde 3-phosphate. 2-Deoxy-D-ribose 5-phosphate <=> D-Glyceraldehyde 3-phosphate + Acetaldehyde (R01066, EC 4.1.2.4). Catalysed by deoxyribose-phosphate aldolase: PML78_05940, deoC (PML78_08995).
* Deoxyribose <=> 2-Deoxy-D-ribose 5-phosphate. 2-Deoxy-D-ribose 5-phosphate + ADP <=> Deoxyribose + ATP (R02750, EC 2.7.1.15). Catalysed by ribokinase: rbsK.

This pathway is Pentose phosphate pathway - Enterococcus dispar.
KEGG pathway eds00030
Class: Metabolism > Carbohydrate metabolism

Modules complete in this genome:
* Formaldehyde assimilation, ribulose monophosphate pathway (M00345)
* PRPP biosynthesis, ribose-5P => PRPP (M00005)
* Pentose phosphate pathway, oxidative phase, glucose-6P => ribulose-5P (M00006)
* Pentose phosphate pathway, archaea, fructose-6P => ribose-5P (M00580)
